Organism: Porphyromonas somerae. Proteins placed by automatic annotation (unreviewed entries).

Sub-pathway: S-adenosyl-L-methionine from L-methionine
Step 1 of 1: methionine adenosyltransferase (EC 2.5.1.6). Genes: metK (HMPREF3185_01957, A0A134B0R5)
  L-methionine + ATP + H2O = S-adenosyl-L-methionine + phosphate + diphosphate [RHEA:21080]

Pathway: S-adenosyl-L-methionine biosynthesis (amino-acid biosynthesis) in Porphyromonas somerae.
